Organism: Schrenkiella parvula
Source: MapMan bin assignment (PLAZA 5.0)

Synthase (2):
Sp7g25490, Sp5g33670

Phosphatase (10):
Sp7g20640, Sp6g13630, Sp2g28220, Sp6g05110, Sp7g36130, Sp6g33300, Sp1g30570, Sp5g33230, Sp4g01250, Sp1g19710

Trehalase (1):
Sp7g22010

MapMan bin: Carbohydrate metabolism > trehalose metabolism
Identifier: 3.3
Parent bin: Carbohydrate metabolism
Child terms with annotated genes: Carbohydrate metabolism > trehalose metabolism > trehalose-6-phosphate synthase (2); Carbohydrate metabolism > trehalose metabolism > trehalose-6-phosphate phosphatase (10); Carbohydrate metabolism > trehalose metabolism > trehalase (1)
